# Protein modification > targeting peptide maturation > endomembrane system > gamma secretase complex > component PEN2

Organism: Glycine max
Source: MapMan bin assignment (MapMan store resource 533)

Genes assigned to this bin (2):
- LOC102665782 (probable gamma-secretase subunit PEN-2)
- LOC106798930 (probable gamma-secretase subunit PEN-2)

Identifier: 18.11.1.5.3
Parent bin: Protein modification > targeting peptide maturation > endomembrane system > gamma secretase complex
